One subsystem of 498199.7 (emmamglass/ProbioticsAndWomensHealth), a genome-scale metabolic model of Dietzia cercidiphylli: 4 reactions and 10 genes.
The model file names no subsystems; reactions are grouped by the subsystem or pathway that their identifiers have in BiGG, VMH, KEGG or MetaCyc, so a group may be only a fragment of its pathway.
The model names genes by KEGG entries, such as dpc:A6048_15495. These are probably homologs, not this organism's own genes.

- 2,5-Diaminohexanoate + H2O + NAD <-> 2-Amino-5-oxohexanoate + NADH + NH3 + H+ in the cytosol. 2,5-Diaminohexanoate:NAD+ oxidoreductase (deaminating) (EC 1.4.1.12), encoded by dpc:A6048_15495 or mdu:MDUV_00200 or sbh:SBI_01547 or diz:CT688_15735.
- H2O + NADP + 2,5-Diaminohexanoate <-> NADPH + NH3 + H+ + 2-Amino-5-oxohexanoate in the cytosol. 2,5-Diaminohexanoate:NADP+ oxidoreductase (deaminating) (EC 1.4.1.12), encoded by dpc:A6048_15495 or mdu:MDUV_00200 or sbh:SBI_01547 or diz:CT688_15735.
- L-Lysine + NADPH + O2 -> N6-Hydroxy-L-lysine + H2O + NADP in the cytosol. L-lysine 6-monooxygenase (NADPH) (EC 1.14.13.59), encoded by diz:CT688_06690 or krh:KRH_10960.
- 5-Oxopentanoate + H2O + NAD <-> Glutarate + NADH + 2 H+ in the cytosol. glutarate-semialdehyde:NAD+ oxidoreductase (EC 1.2.1.20), encoded by micb:MicB006_4131 or dpc:A6048_01285 or diz:CT688_11670 or diz:CT688_03025.

Subsystem: Lysine degradation